Carotenoid biosynthesis - Agrobacterium pusense CFBP5875
KEGG pathway rpus00906
Organism: Agrobacterium pusense CFBP5875 (Prokaryotes > Bacteria > Alphaproteobacteria > Agrobacterium)
Projected from a reference pathway through KEGG orthologs, so not all of it need apply to this organism.
Class: Metabolism > Metabolism of terpenoids and polyketides

## Reactions
Geranylgeranyl diphosphate => Prephytoene diphosphate. 2 Geranylgeranyl diphosphate <=> Diphosphate + Prephytoene diphosphate (R02065, EC 2.5.1.32). Catalysed by 15-cis-phytoene synthase: CFBP5875_06450.
Prephytoene diphosphate => 15-cis-Phytoene. Prephytoene diphosphate <=> Diphosphate + 15-cis-Phytoene (R04218, EC 2.5.1.32). Catalysed by 15-cis-phytoene synthase: CFBP5875_06450.
Prephytoene diphosphate => 15-cis-Phytoene. Prephytoene diphosphate <=> all-trans-Phytoene + Diphosphate (R07270, EC 2.5.1.32). Catalysed by 15-cis-phytoene synthase: CFBP5875_06450.
